AMP biosynthesis via de novo pathway in Thalassospira lohafexi

Class: Purine metabolism. Proteins placed by automatic annotation (unreviewed entries).

Sub-pathway: AMP from IMP
Step 1 of 2: adenylosuccinate synthase (EC 6.3.4.4). Genes: purA (COO92_04090, A0A2N3L8S8)
  IMP + L-aspartate + GTP = N(6)-(1,2-dicarboxyethyl)-AMP + GDP + phosphate + 2 H(+) [RHEA:15753]
Step 2 of 2: adenylosuccinate lyase (EC 4.3.2.2). Genes: COO92_03290 (A0A2N3LC38)
  (2S)-2-[5-amino-1-(5-phospho-beta-D-ribosyl)imidazole-4-carboxamido]succinate = 5-amino-1-(5-phospho-beta-D-ribosyl)imidazole-4-carboxamide + fumarate [RHEA:23920]
  N(6)-(1,2-dicarboxyethyl)-AMP = fumarate + AMP [RHEA:16853]
